A KEGG organism pathway
Organism: Neisseria macacae (Prokaryotes > Bacteria > Betaproteobacteria > Neisseria)
Derived from the reference map by orthology, which does not show that the pathway is active here.

Reaction sequence 1 (genes listed for only part of it)
(1) 5-Phospho-alpha-D-ribose 1-diphosphate <=> 1-(5-Phospho-D-ribosyl)-ATP. 1-(5-Phospho-D-ribosyl)-ATP + Diphosphate <=> ATP + 5-Phospho-alpha-D-ribose 1-diphosphate (R01071, EC 2.4.2.17). Catalysed by ATP phosphoribosyltransferase: hisG (MON40_09640); ATP phosphoribosyltransferase regulatory subunit: MON40_09480.
(2) 1-(5-Phospho-D-ribosyl)-ATP => Phosphoribosyl-AMP. 1-(5-Phospho-D-ribosyl)-ATP + H2O <=> Phosphoribosyl-AMP + Diphosphate (R04035, EC 3.6.1.31). Catalysed by phosphoribosyl-ATP pyrophosphohydrolase: MON40_10030.
(3) Phosphoribosyl-AMP => 5-(5-Phospho-D-ribosylaminoformimino)-1-(5-phosphoribosyl)-imidazole-4-carboxamide. Phosphoribosyl-AMP + H2O <=> 5-(5-Phospho-D-ribosylaminoformimino)-1-(5-phosphoribosyl)-imidazole-4-carboxamide (R04037, EC 3.5.4.19). Catalysed by phosphoribosyl-AMP cyclohydrolase: hisI (MON40_10025).
(4) 5-(5-Phospho-D-ribosylaminoformimino)-1-(5-phosphoribosyl)-imidazole-4-carboxamide <=> N-(5'-Phospho-D-1'-ribulosylformimino)-5-amino-1-(5''-phospho-D-ribosyl)-4-imidazolecarboxamide (R04640, EC 5.3.1.16). Catalysed by phosphoribosylformimino-5-aminoimidazole carboxamide ribotide isomerase: hisA (MON40_10010).
(5) N-(5'-Phospho-D-1'-ribulosylformimino)-5-amino-1-(5''-phospho-D-ribosyl)-4-imidazolecarboxamide => D-erythro-1-(Imidazol-4-yl)glycerol 3-phosphate. N-(5'-Phospho-D-1'-ribulosylformimino)-5-amino-1-(5''-phospho-D-ribosyl)-4-imidazolecarboxamide + L-Glutamine <=> D-erythro-1-(Imidazol-4-yl)glycerol 3-phosphate + 1-(5'-Phosphoribosyl)-5-amino-4-imidazolecarboxamide + L-Glutamate (R04558, EC 4.3.2.10). Catalysed by imidazole glycerol-phosphate synthase subunit HisF: hisF (MON40_10020); imidazole glycerol-phosphate synthase subunit HisH: hisH (MON40_08650).
(6) D-erythro-1-(Imidazol-4-yl)glycerol 3-phosphate => 3-(Imidazol-4-yl)-2-oxopropyl phosphate. D-erythro-1-(Imidazol-4-yl)glycerol 3-phosphate <=> 3-(Imidazol-4-yl)-2-oxopropyl phosphate + H2O (R03457, EC 4.2.1.19). Catalysed by imidazoleglycerol-phosphate dehydratase: hisB (MON40_03545).
(7) 3-(Imidazol-4-yl)-2-oxopropyl phosphate <=> L-Histidinol phosphate. L-Histidinol phosphate + 2-Oxoglutarate <=> 3-(Imidazol-4-yl)-2-oxopropyl phosphate + L-Glutamate (R03243, EC 2.6.1.9). Catalysed by histidinol-phosphate aminotransferase: hisC (MON40_03550).
(8) L-Histidinol phosphate => L-Histidinol. Reaction R03013. No gene is listed for this step.
(9) L-Histidinol => L-Histidinal. L-Histidinol + NAD+ <=> L-Histidinal + NADH + H+ (R03012, EC 1.1.1.23). Catalysed by histidinol dehydrogenase: hisD (MON40_09650).
(10) L-Histidinal => L-Histidine. L-Histidinal + H2O + NAD+ <=> L-Histidine + NADH + H+ (R01163, EC 1.1.1.23). Catalysed by histidinol dehydrogenase: hisD.

Further reactions
- Imidazole-4-acetaldehyde => Imidazole-4-acetate. Imidazole-4-acetaldehyde + NAD+ + H2O <=> Imidazole-4-acetate + NADH + H+ (R04065, EC 1.2.1.3). Catalysed by aldehyde dehydrogenase (NAD+): MON40_02800.

Compounds on the reference map, across all species
L-Glutamate; 2-Oxoglutarate; L-Aspartate; 5-Phospho-alpha-D-ribose 1-diphosphate; L-Histidine; Carnosine; Histamine; N-Formimino-L-glutamate; Urocanate; L-Histidinol; N-Formyl-L-aspartate; N-Formyl-L-glutamate; L-Histidinol phosphate; N(pi)-Methyl-L-histidine; beta-Alanyl-N(pi)-methyl-L-histidine; 3-(Imidazol-4-yl)-2-oxopropyl phosphate; L-Histidinal; 1-(5-Phospho-D-ribosyl)-ATP; Phosphoribosyl-AMP; Imidazole-4-acetate; Imidazol-5-yl-pyruvate; N-Formimino-L-aspartate; 4-Imidazolone-5-propanoate; 1-(5-Phosphoribosyl)imidazole-4-acetate; D-erythro-1-(Imidazol-4-yl)glycerol 3-phosphate; 1-(5'-Phosphoribosyl)-5-amino-4-imidazolecarboxamide; 5-(5-Phospho-D-ribosylaminoformimino)-1-(5-phosphoribosyl)-imidazole-4-carboxamide; N-(5'-Phospho-D-1'-ribulosylformimino)-5-amino-1-(5''-phospho-D-ribosyl)-4-imidazolecarboxamide; N-Methylhistamine; Imidazole-4-acetaldehyde; (1-Ribosylimidazole)-4-acetate; 4-Imidazolone-5-acetate; 4-(beta-Acetylaminoethyl)imidazole; Hydantoin-5-propionate; Imidazole lactate; Ergothioneine; Thiourocanic acid; 4-Oxoglutaramate; Hercynine; Methylimidazole acetaldehyde; Methylimidazoleacetic acid; N-Carbamyl-L-glutamate; Isoglutamine; Formylisoglutamine; Dihydrourocanate; S-(Hercyn-2-yl)-L-cysteine S-oxide; gamma-L-Glutamyl-S-(hercyn-2-yl)-L-cysteine S-oxide

This pathway is Histidine metabolism - Neisseria macacae.
KEGG pathway nmb00340
Class: Metabolism > Amino acid metabolism

Modules complete in this genome
- Histidine biosynthesis, PRPP => histidine (M00026)

Related pathways
- Pentose phosphate pathway; Purine metabolism; Alanine, aspartate and glutamate metabolism
